One subsystem of Path2Models BMID000000141783, a genome-scale metabolic model of Vibrio sp. (strain Ex25): 15 reactions and 30 genes.
The model assigns no subsystems; reactions are grouped by the KEGG pathway of their KEGG reaction, so a group may be only a fragment of its pathway. Arrows are two-way because the pipeline did not curate directions.

1. D-fructose-1,6-bisphosphate D-glyceraldehyde-3-phosphate-lyase (glycerone-phosphate-forming), EC 4.1.2.13
   D-fructofuranose 1,6-bisphosphate(4-) <-> D-glyceraldehyde 3-phosphate + glycerone phosphate  (intracellular)
   Genes: fbaA or MetaCyc_GJJG_952_MONOMER

2. D-glyceraldehyde-3-phosphate aldose-ketose-isomerase, EC 5.3.1.1
   glycerone phosphate <-> D-glyceraldehyde 3-phosphate  (intracellular)
   Genes: tpiA or MetaCyc_GJJG_152_MONOMER

3. D-Fructose 1-phosphate D-glyceraldehyde-3-phosphate-lyase, EC 4.1.2.13
   D-glyceraldehyde + glycerone phosphate <-> D-fructofuranose 1-phosphate(2-)  (intracellular)
   Genes: fbaA or MetaCyc_GJJG_952_MONOMER

4. Protein-N(pai)-phosphohistidine:sugar N(pai)-phosphotransferase, EC 2.7.1.69
   2 H(+) + Protein histidine + D-fructofuranose 1-phosphate(2-) <-> beta-D-fructofuranose + Protein N(pi)-phospho-L-histidine  (intracellular)
   Genes: fruB or fruA or VEA_RS18500 or VEA_RS21505 or VEA_RS21520 or ptsP

5. Protein-N(pai)-phosphohistidine:sugar N(pai)-phosphotransferase, EC 2.7.1.69
   2 H(+) + Protein histidine + D-sorbitol-6-phosphate <-> D-mannitol + Protein N(pi)-phospho-L-histidine  (intracellular)
   Genes: VEA_RS22025 or VEA_RS22030 or VEA_RS00115

6. ATP:D-fructose 6-phosphotransferase, EC 2.7.1.1, 2.7.1.4
   H(+) + ADP + beta-D-fructofuranose 6-phosphate(2-) <-> beta-D-fructofuranose + ATP  (intracellular)
   Genes: VEA_RS17980 or MetaCyc_GJJG_3665_MONOMER

7. ATP:D-fructose 1-phosphotransferase, EC 2.7.1.3
   H(+) + ADP + D-fructofuranose 1-phosphate(2-) <-> beta-D-fructofuranose + ATP  (intracellular)
   Genes: fruB or fruA or VEA_RS18500 or VEA_RS21505 or VEA_RS21520 or ptsP

8. ATP:D-fructose-1-phosphate 6-phosphotransferase, EC 2.7.1.56
   H(+) + D-fructofuranose 1,6-bisphosphate(4-) + ADP <-> ATP + D-fructofuranose 1-phosphate(2-)  (intracellular)
   Genes: pfkB or MetaCyc_GJJG_3290_MONOMER

9. ATP:D-fructose-6-phosphate 1-phosphotransferase, EC 2.7.1.11
   H(+) + D-fructofuranose 1,6-bisphosphate(4-) + ADP <-> ATP + beta-D-fructofuranose 6-phosphate(2-)  (intracellular)
   Genes: pfkA or fbp or glpX or MetaCyc_GJJG_658_MONOMER

10. D-Fructose-1,6-bisphosphate 1-phosphohydrolase, EC 3.1.3.11
   H2O + D-fructofuranose 1,6-bisphosphate(4-) <-> beta-D-fructofuranose 6-phosphate(2-) + phosphate  (intracellular)
   Genes: fbp or glpX or pfkA or MetaCyc_GJJG_81_MONOMER or MetaCyc_GJJG_146_MONOMER

11. D-Mannitol-1-phosphate:NAD+ 5-oxidoreductase, EC 1.1.1.140, 1.1.1.17
   H(+) + NADH(2-) + beta-D-fructofuranose 6-phosphate(2-) <-> NAD(+) + D-sorbitol-6-phosphate  (intracellular)
   Genes: VEA_RS00120 or MetaCyc_GJJG_3694_MONOMER

12. D-mannose-6-phosphate aldose-ketose-isomerase, EC 5.3.1.8
   beta-D-fructofuranose 6-phosphate(2-) <-> D-mannopyranose 6-phosphate(2-)  (intracellular)
   Genes: manA or manA or MetaCyc_GJJG_1720_MONOMER or MetaCyc_GJJG_3155_MONOMER or MetaCyc_GJJG_4378_MONOMER

13. D-mannose 6-phosphate 1,6-phosphomutase, EC 5.4.2.8
   alpha-D-mannose 1-phosphate(2-) <-> D-mannopyranose 6-phosphate(2-)  (intracellular)
   Genes: VEA_RS22170

14. diphosphate:D-fructose-6-phosphate 1-phosphotransferase, EC 2.7.1.90
   H(+) + D-fructofuranose 1,6-bisphosphate(4-) + phosphate <-> diphosphate(3-) + beta-D-fructofuranose 6-phosphate(2-)  (intracellular)
   Genes: fbp or glpX or pfkA

15. R02438
   L-rhamnofuranose <-> L-rhamnopyranose  (intracellular)

Genes: fbaA, MetaCyc_GJJG_952_MONOMER, tpiA, MetaCyc_GJJG_152_MONOMER, pfkA, fbp, glpX, MetaCyc_GJJG_658_MONOMER, MetaCyc_GJJG_81_MONOMER, MetaCyc_GJJG_146_MONOMER, fruB, fruA, VEA_RS18500, VEA_RS21505, VEA_RS21520, ptsP, VEA_RS22025, VEA_RS22030, VEA_RS00115, VEA_RS17980, MetaCyc_GJJG_3665_MONOMER, VEA_RS00120, MetaCyc_GJJG_3694_MONOMER, manA, MetaCyc_GJJG_1720_MONOMER, MetaCyc_GJJG_3155_MONOMER, MetaCyc_GJJG_4378_MONOMER, VEA_RS22170, pfkB, MetaCyc_GJJG_3290_MONOMER

Subsystem: Fructose and mannose metabolism